MapMan bin: Protein modification > lipidation > glycophosphatidylinositol (GPI) anchor addition > GPI pre-assembly > mannosyltransferase-I complex
Species: Tripterygium wilfordii
Database: MapMan bin assignment (PLAZA 5.0)
Identifier: 18.3.4.1.3
Parent bin: Protein modification > lipidation > glycophosphatidylinositol (GPI) anchor addition > GPI pre-assembly
Child terms with annotated genes: Protein modification > lipidation > glycophosphatidylinositol (GPI) anchor addition > GPI pre-assembly > mannosyltransferase-I complex > alpha-1,4-mannosyltransferase component PIG-M (1); Protein modification > lipidation > glycophosphatidylinositol (GPI) anchor addition > GPI pre-assembly > mannosyltransferase-I complex > stabilizing component PIG-X (2)

Protein modification > lipidation > glycophosphatidylinositol (GPI) anchor addition > GPI pre-assembly > mannosyltransferase-I complex > alpha-1,4-mannosyltransferase component PIG-M (1):
TWI18G0003

Protein modification > lipidation > glycophosphatidylinositol (GPI) anchor addition > GPI pre-assembly > mannosyltransferase-I complex > stabilizing component PIG-X (2):
TWI60G0688, TWI81G0196
